S-adenosyl-L-methionine biosynthesis in Methanospirillum stamsii

Class: Amino-acid biosynthesis. Proteins placed by automatic annotation (unreviewed entries).

Sub-pathway: S-adenosyl-L-methionine from L-methionine
Step 1 of 1: methionine adenosyltransferase (EC 2.5.1.6). Genes: mat (DLD82_05735, A0A2V2N5B8)
  L-methionine + ATP + H2O = S-adenosyl-L-methionine + phosphate + diphosphate [RHEA:21080]

Not placed at a step:
Member: S-adenosylhomocysteine deaminase (EC 3.5.4.28); 5'-deoxyadenosine deaminase (EC 3.5.4.41); adenosine deaminase (EC 3.5.4.4); S-methyl-5'-thioadenosine deaminase (EC 3.5.4.31). Genes: dadD (DLD82_14420, A0A2V2MUN8)
  S-adenosyl-L-homocysteine + H2O + H(+) = S-inosyl-L-homocysteine + NH4(+) [RHEA:20716]
  5'-deoxyadenosine + H2O + H(+) = 5'-deoxyinosine + NH4(+) [RHEA:42892]
  adenosine + H2O + H(+) = inosine + NH4(+) [RHEA:24408]
  S-methyl-5'-thioadenosine + H2O + H(+) = S-methyl-5'-thioinosine + NH4(+) [RHEA:25025]
